MapMan bin: Phytohormone action > abscisic acid > perception and signalling > receptor activities
Species: Acer truncatum
Database: MapMan bin assignment (PLAZA 5.0)
Identifier: 11.1.2.1
Parent bin: Phytohormone action > abscisic acid > perception and signalling
Child terms with annotated genes: Phytohormone action > abscisic acid > perception and signalling > receptor activities > cytoplasm-localized receptor complex (14); Phytohormone action > abscisic acid > perception and signalling > receptor activities > recruitment factor (CAR) (2); Phytohormone action > abscisic acid > perception and signalling > receptor activities > regulatory phosphatase positive regulator (EAR1) (2); Phytohormone action > abscisic acid > perception and signalling > receptor activities > plasma membrane-localized receptor (GTG) (1)

Phytohormone action > abscisic acid > perception and signalling > receptor activities > cytoplasm-localized receptor complex (14):
Atru.chr1.242, Atru.chr1.3666, Atru.chr1.3807, Atru.chr10.1655, Atru.chr10.1656, Atru.chr10.1657, Atru.chr12.107, Atru.chr3.848, Atru.chr5.648, Atru.chr6.1711, Atru.chr7.1045, Atru.chr7.1644, Atru.chr7.1924, Atru.chr9.2011

Phytohormone action > abscisic acid > perception and signalling > receptor activities > recruitment factor (CAR) (2):
- Atru.chr11.667
- Atru.chr9.1735

Phytohormone action > abscisic acid > perception and signalling > receptor activities > regulatory phosphatase positive regulator (EAR1) (2):
- Atru.chr5.1433
- Atru.chr3.3102

Phytohormone action > abscisic acid > perception and signalling > receptor activities > plasma membrane-localized receptor (GTG) (1):
Atru.chr12.1876
